thiamine salvage III

Organism: Amborella trichopoda
Source: AmborellaCyc enzyme list, placed on PMN pathways by enzyme name (computationally predicted pathway/genome database)

Reaction steps:
1. thiamine + ATP => H+ + thiamine diphosphate + AMP (EC 2.7.6.2; THIAMIN-PYROPHOSPHOKINASE-RXN)
   enzyme: thiamine pyrophosphokinase, encoded by V1.0_SCAFFOLD00142.39, V1.0_SCAFFOLD00003.307

Genes (2): V1.0_SCAFFOLD00142.39, V1.0_SCAFFOLD00003.307

Identifier: PWY-6898
Synonyms: thiamin salvage III
Pathway class: Thiamine Diphosphate Salvage
Evidence in the reference record: computational
